Phosphatidylethanolamine biosynthesis in Acetobacter ascendens

Class: Phospholipid metabolism. Proteins placed by automatic annotation (unreviewed entries).

Sub-pathway: phosphatidylethanolamine from CDP-diacylglycerol
Step 2 of 2: phosphatidylserine decarboxylase (EC 4.1.1.65). Genes: psd (A4S02_01955, A0A1D8QTR4)
  a 1,2-diacyl-sn-glycero-3-phospho-L-serine + H(+) = a 1,2-diacyl-sn-glycero-3-phosphoethanolamine + CO2 [RHEA:20828]
